Lysine metabolism in Frankia alni ACN14a ACN14A
Subsystem of EMBL GEMs Frankia alni ACN14a ACN14A, a genome-scale metabolic model of Frankia alni ACN14a ACN14A. It holds 6 reactions and 5 genes.
The model file names no subsystems; reactions are grouped by the subsystem or pathway that their identifiers have in BiGG, VMH, KEGG or MetaCyc, so a group may be only a fragment of its pathway.

- L-Lysine + O2 -> CO2 + H+ + H2O + 5-Aminopentanamide in the cytosol. Lysine oxygenase (EC 1.13.12.2), no gene assigned.
- H2O + 5-Aminopentanamide -> 5-Aminopentanoate + Ammonia in the cytosol. APENTAMAH (EC 3.5.1.30), encoded by WP_011603141.1.
- 2-Oxoglutarate + 5-Aminopentanoate <-> L-Glutamate + 5-Oxopentanoate in the cytosol. 5-aminopentanoate:2-oxoglutarate aminotransferase (EC 2.6.1.48), encoded by WP_011602618.1.
- H2O + NAD+ + 5-Oxopentanoate -> 2 H+ + NADH + Glutarate in the cytosol. Glutarate-semialdehyde:NAD+ oxidoreductase (EC 1.2.1.20), encoded by WP_009740954.1 or WP_011607418.1 or WP_083867058.1.
- ATP + CoA + Glutarate -> ADP + Phosphate + Glutaryl-CoA in the cytosol. Glutaryl-CoA synthetase (EC 6.2.1.6), no gene assigned.
- FAD + H+ + Glutaryl-CoA -> Crotonoyl-CoA + CO2 + FADH2 in the cytosol. Glutaryl-CoA dehydrogenase (citosol) (EC 1.3.99.7), no gene assigned.

Genes: WP_011603141.1, WP_011602618.1, WP_009740954.1, WP_011607418.1, WP_083867058.1